Regulon: Gorai.008G060100 targets
Species: Gossypium raimondii
Database: PlantRegMap
Method: promoter scan with the factor's binding motif, no further support

Genes with the motif in their promoter (1028):
Gorai.001G002500 Gorai.001G010900 Gorai.001G012700 Gorai.001G028400 Gorai.001G032700 Gorai.001G036100 Gorai.001G041800 Gorai.001G049400 Gorai.001G053600 Gorai.001G056100 Gorai.001G058000 Gorai.001G058900 Gorai.001G068800 Gorai.001G077300 Gorai.001G078100 Gorai.001G087600 Gorai.001G087900 Gorai.001G093600 Gorai.001G101000 Gorai.001G103300 Gorai.001G117200 Gorai.001G119400 Gorai.001G123900 Gorai.001G125000 Gorai.001G125200
Gorai.001G126200 Gorai.001G130100 Gorai.001G135300 Gorai.001G135600 Gorai.001G136800 Gorai.001G139500 Gorai.001G140600 Gorai.001G144700 Gorai.001G145400 Gorai.001G146800 Gorai.001G148100 Gorai.001G150500 Gorai.001G152000 Gorai.001G160300 Gorai.001G161500 Gorai.001G173700 Gorai.001G179400 Gorai.001G181800 Gorai.001G187700 Gorai.001G188500 Gorai.001G191500 Gorai.001G198400 Gorai.001G207600 Gorai.001G209700 Gorai.001G210400
Gorai.001G216100 Gorai.001G218000 Gorai.001G222500 Gorai.001G222600 Gorai.001G223100 Gorai.001G225400 Gorai.001G230400 Gorai.001G230500 Gorai.001G233900 Gorai.001G235500 Gorai.001G240000 Gorai.001G243100 Gorai.001G244300 Gorai.001G248400 Gorai.001G250900 Gorai.001G254000 Gorai.001G254500 Gorai.001G257400 Gorai.001G258700 Gorai.001G263100 Gorai.001G271800 Gorai.001G272400 Gorai.002G003100 Gorai.002G004700 Gorai.002G007300
Gorai.002G011400 Gorai.002G015200 Gorai.002G023300 Gorai.002G035800 Gorai.002G037400 Gorai.002G040000 Gorai.002G043300 Gorai.002G050800 Gorai.002G054300 Gorai.002G057200 Gorai.002G060200 Gorai.002G063000 Gorai.002G063300 Gorai.002G073900 Gorai.002G079000 Gorai.002G080400 Gorai.002G082500 Gorai.002G083400 Gorai.002G089400 Gorai.002G093300 Gorai.002G097800 Gorai.002G099000 Gorai.002G100100 Gorai.002G102600 Gorai.002G113000
Gorai.002G120800 Gorai.002G121200 Gorai.002G123700 Gorai.002G127100 Gorai.002G128500 Gorai.002G130000 Gorai.002G133100 Gorai.002G136900 Gorai.002G137000 Gorai.002G137500 Gorai.002G150800 Gorai.002G155000 Gorai.002G156300 Gorai.002G157100 Gorai.002G157300 Gorai.002G161000 Gorai.002G163300 Gorai.002G163700 Gorai.002G164700 Gorai.002G168200 Gorai.002G169400 Gorai.002G170000 Gorai.002G170100 Gorai.002G170700 Gorai.002G175300
Gorai.002G176500 Gorai.002G184100 Gorai.002G184900 Gorai.002G186800 Gorai.002G190500 Gorai.002G191300 Gorai.002G196700 Gorai.002G198400 Gorai.002G203600 Gorai.002G212000 Gorai.002G214200 Gorai.002G217600 Gorai.002G222500 Gorai.002G230900 Gorai.002G233000 Gorai.002G233100 Gorai.002G236500 Gorai.002G236900 Gorai.002G248000 Gorai.002G252600 Gorai.002G254500 Gorai.002G254600 Gorai.002G256300 Gorai.002G265200 Gorai.002G265600
Gorai.003G001700 Gorai.003G001800 Gorai.003G002200 Gorai.003G002600 Gorai.003G004500 Gorai.003G017300 Gorai.003G018000 Gorai.003G019100 Gorai.003G023500 Gorai.003G033500 Gorai.003G038700 Gorai.003G041700 Gorai.003G042500 Gorai.003G043100 Gorai.003G048100 Gorai.003G049300 Gorai.003G056900 Gorai.003G066200 Gorai.003G068100 Gorai.003G072700 Gorai.003G073200 Gorai.003G077800 Gorai.003G082900 Gorai.003G085600 Gorai.003G089200
Gorai.003G093900 Gorai.003G100300 Gorai.003G106400 Gorai.003G109900 Gorai.003G111900 Gorai.003G112900 Gorai.003G113900 Gorai.003G116100 Gorai.003G116500 Gorai.003G117000 Gorai.003G124200 Gorai.003G124600 Gorai.003G125500 Gorai.003G127300 Gorai.003G137100 Gorai.003G150300 Gorai.003G154000 Gorai.003G155900 Gorai.003G167400 Gorai.003G179500 Gorai.003G181500 Gorai.003G182300 Gorai.004G006000 Gorai.004G007300 Gorai.004G008200
Gorai.004G012800 Gorai.004G014600 Gorai.004G021400 Gorai.004G023300 Gorai.004G024200 Gorai.004G028300 Gorai.004G028400 Gorai.004G031600 Gorai.004G035600 Gorai.004G036900 Gorai.004G039800 Gorai.004G048500 Gorai.004G049500 Gorai.004G059200 Gorai.004G060900 Gorai.004G063900 Gorai.004G072100 Gorai.004G073700 Gorai.004G082300 Gorai.004G082800 Gorai.004G087000 Gorai.004G090100 Gorai.004G091700 Gorai.004G092800 Gorai.004G097800
Gorai.004G098100 Gorai.004G100900 Gorai.004G103900 Gorai.004G116400 Gorai.004G128700 Gorai.004G131500 Gorai.004G135600 Gorai.004G138900 Gorai.004G141000 Gorai.004G144900 Gorai.004G146800 Gorai.004G148100 Gorai.004G148700 Gorai.004G149200 Gorai.004G149600 Gorai.004G149700 Gorai.004G150200 Gorai.004G150300 Gorai.004G155100 Gorai.004G159000 Gorai.004G162000 Gorai.004G166300 Gorai.004G167200 Gorai.004G167400 Gorai.004G167800
Gorai.004G169700 Gorai.004G171000 Gorai.004G172500 Gorai.004G179400 Gorai.004G182600 Gorai.004G188500 Gorai.004G189000 Gorai.004G195400 Gorai.004G196500 Gorai.004G198200 Gorai.004G198400 Gorai.004G204100 Gorai.004G213300 Gorai.004G219700 Gorai.004G225600 Gorai.004G227200 Gorai.004G232500 Gorai.004G244200 Gorai.004G244400 Gorai.004G246100 Gorai.004G253000 Gorai.004G254400 Gorai.004G254700 Gorai.004G256200 Gorai.004G258700
Gorai.004G261400 Gorai.004G262400 Gorai.004G265600 Gorai.004G267800 Gorai.004G273800 Gorai.004G274200 Gorai.004G278900 Gorai.004G292900 Gorai.004G293300 Gorai.005G001500 Gorai.005G002500 Gorai.005G008500 Gorai.005G012600 Gorai.005G012700 Gorai.005G034200 Gorai.005G039500 Gorai.005G040600 Gorai.005G045500 Gorai.005G049800 Gorai.005G056100 Gorai.005G056500 Gorai.005G057900 Gorai.005G069400 Gorai.005G069900 Gorai.005G074000
Gorai.005G075400 Gorai.005G077700 Gorai.005G079600 Gorai.005G080400 Gorai.005G080600 Gorai.005G081000 Gorai.005G082900 Gorai.005G084100 Gorai.005G099000 Gorai.005G099700 Gorai.005G116800 Gorai.005G116900 Gorai.005G130800 Gorai.005G133600 Gorai.005G137000 Gorai.005G142200 Gorai.005G143600 Gorai.005G148900 Gorai.005G152000 Gorai.005G157300 Gorai.005G159500 Gorai.005G160000 Gorai.005G174200 Gorai.005G175500 Gorai.005G177500
Gorai.005G179300 Gorai.005G179600 Gorai.005G180500 Gorai.005G183600 Gorai.005G191800 Gorai.005G193700 Gorai.005G201300 Gorai.005G205700 Gorai.005G206900 Gorai.005G209200 Gorai.005G209300 Gorai.005G212300 Gorai.005G214500 Gorai.005G225000 Gorai.005G226900 Gorai.005G233900 Gorai.005G236200 Gorai.005G236400 Gorai.005G239400 Gorai.005G245800 Gorai.005G249900 Gorai.005G252100 Gorai.005G253000 Gorai.005G256200 Gorai.005G256700
Gorai.005G257800 Gorai.005G259600 Gorai.006G002300 Gorai.006G002600 Gorai.006G008600 Gorai.006G013100 Gorai.006G023600 Gorai.006G030300 Gorai.006G031300 Gorai.006G035300 Gorai.006G040400 Gorai.006G042900 Gorai.006G052400 Gorai.006G054300 Gorai.006G058000 Gorai.006G064700 Gorai.006G075100 Gorai.006G076300 Gorai.006G085400 Gorai.006G085700 Gorai.006G091000 Gorai.006G095400 Gorai.006G097200 Gorai.006G100100 Gorai.006G109200
Gorai.006G109800 Gorai.006G111300 Gorai.006G112300 Gorai.006G114400 Gorai.006G121300 Gorai.006G124200 Gorai.006G124500 Gorai.006G125100 Gorai.006G129000 Gorai.006G129800 Gorai.006G131400 Gorai.006G142700 Gorai.006G143500 Gorai.006G145100 Gorai.006G147700 Gorai.006G160000 Gorai.006G160400 Gorai.006G163300 Gorai.006G165800 Gorai.006G167000 Gorai.006G178800 Gorai.006G178900 Gorai.006G181300 Gorai.006G184100 Gorai.006G192700
Gorai.006G192800 Gorai.006G193900 Gorai.006G200900 Gorai.006G202100 Gorai.006G209100 Gorai.006G211500 Gorai.006G214300 Gorai.006G220200 Gorai.006G223900 Gorai.006G228800 Gorai.006G230800 Gorai.006G235800 Gorai.006G240400 Gorai.006G242600 Gorai.006G247500 Gorai.006G254500 Gorai.006G257300 Gorai.006G272200 Gorai.006G273700 Gorai.006G274100 Gorai.006G275400 Gorai.007G001800 Gorai.007G004200 Gorai.007G004800 Gorai.007G010500
Gorai.007G034900 Gorai.007G035400 Gorai.007G042300 Gorai.007G044100 Gorai.007G047300 Gorai.007G049000 Gorai.007G050100 Gorai.007G052000 Gorai.007G054400 Gorai.007G054700 Gorai.007G060900 Gorai.007G061000 Gorai.007G061400 Gorai.007G068600 Gorai.007G071700 Gorai.007G075100 Gorai.007G085200 Gorai.007G088100 Gorai.007G095200 Gorai.007G096400 Gorai.007G096800 Gorai.007G098300 Gorai.007G100400 Gorai.007G103600 Gorai.007G106400
Gorai.007G107300 Gorai.007G109200 Gorai.007G112200 Gorai.007G120400 Gorai.007G127800 Gorai.007G129100 Gorai.007G133000 Gorai.007G136100 Gorai.007G138600 Gorai.007G143700 Gorai.007G148500 Gorai.007G151800 Gorai.007G162300 Gorai.007G166300 Gorai.007G167000 Gorai.007G170600 Gorai.007G179200 Gorai.007G180500 Gorai.007G180800 Gorai.007G186200 Gorai.007G188300 Gorai.007G192400 Gorai.007G194500 Gorai.007G195900 Gorai.007G196600
Gorai.007G199200 Gorai.007G199700 Gorai.007G201100 Gorai.007G201700 Gorai.007G202800 Gorai.007G216900 Gorai.007G229100 Gorai.007G229600 Gorai.007G231600 Gorai.007G233300 Gorai.007G234900 Gorai.007G241800 Gorai.007G244500 Gorai.007G248700 Gorai.007G257300 Gorai.007G257500 Gorai.007G263300 Gorai.007G264700 Gorai.007G267400 Gorai.007G270900 Gorai.007G276400 Gorai.007G280600 Gorai.007G283600 Gorai.007G283700 Gorai.007G289700
Gorai.007G289800 Gorai.007G292400 Gorai.007G295800 Gorai.007G299800 Gorai.007G301500 Gorai.007G302200 Gorai.007G302700 Gorai.007G306500 Gorai.007G306900 Gorai.007G308700 Gorai.007G313300 Gorai.007G319200 Gorai.007G321600 Gorai.007G322600 Gorai.007G331400 Gorai.007G332200 Gorai.007G333200 Gorai.007G334400 Gorai.007G336300 Gorai.007G338500 Gorai.007G343700 Gorai.007G345300 Gorai.007G366200 Gorai.007G367300 Gorai.007G372600
Gorai.007G373400 Gorai.007G373600 Gorai.007G373700 Gorai.008G002800 Gorai.008G014900 Gorai.008G022400 Gorai.008G025700 Gorai.008G030400 Gorai.008G031200 Gorai.008G035000 Gorai.008G036900 Gorai.008G039500 Gorai.008G048000 Gorai.008G049200 Gorai.008G049400 Gorai.008G049700 Gorai.008G052300 Gorai.008G055800 Gorai.008G066600 Gorai.008G066800 Gorai.008G067100 Gorai.008G069100 Gorai.008G071500 Gorai.008G073300 Gorai.008G075900
Gorai.008G077100 Gorai.008G079500 Gorai.008G086100 Gorai.008G086400 Gorai.008G087600 Gorai.008G090400 Gorai.008G100500 Gorai.008G113500 Gorai.008G113600 Gorai.008G115400 Gorai.008G125800 Gorai.008G141700 Gorai.008G142500 Gorai.008G143300 Gorai.008G144500 Gorai.008G149800 Gorai.008G155900 Gorai.008G166300 Gorai.008G167100 Gorai.008G168500 Gorai.008G168600 Gorai.008G169400 Gorai.008G173000 Gorai.008G174200 Gorai.008G177400
Gorai.008G183600 Gorai.008G187800 Gorai.008G191600 Gorai.008G196900 Gorai.008G198200 Gorai.008G200600 Gorai.008G201000 Gorai.008G203900 Gorai.008G204200 Gorai.008G206300 Gorai.008G211500 Gorai.008G214300 Gorai.008G223300 Gorai.008G224500 Gorai.008G227000 Gorai.008G227800 Gorai.008G229800 Gorai.008G241300 Gorai.008G244500 Gorai.008G247400 Gorai.008G248100 Gorai.008G248200 Gorai.008G262700 Gorai.008G274300 Gorai.008G278900
Gorai.008G279400 Gorai.008G282400 Gorai.008G284100 Gorai.008G291300 Gorai.008G292200 Gorai.008G292900 Gorai.008G298700 Gorai.009G005900 Gorai.009G017400 Gorai.009G018200 Gorai.009G021100 Gorai.009G032300 Gorai.009G033300 Gorai.009G037000 Gorai.009G037100 Gorai.009G037700 Gorai.009G043600 Gorai.009G045100 Gorai.009G053800 Gorai.009G054000 Gorai.009G056200 Gorai.009G062300 Gorai.009G066500 Gorai.009G067500 Gorai.009G069400
Gorai.009G070800 Gorai.009G075300 Gorai.009G077900 Gorai.009G093800 Gorai.009G097100 Gorai.009G104500 Gorai.009G109300 Gorai.009G110500 Gorai.009G116200 Gorai.009G116800 Gorai.009G118700 Gorai.009G120000 Gorai.009G121200 Gorai.009G122100 Gorai.009G124300 Gorai.009G128200 Gorai.009G129700 Gorai.009G129800 Gorai.009G130700 Gorai.009G132200 Gorai.009G132600 Gorai.009G133000 Gorai.009G133800 Gorai.009G136500 Gorai.009G137100
Gorai.009G138300 Gorai.009G142400 Gorai.009G147400 Gorai.009G148700 Gorai.009G159500 Gorai.009G162800 Gorai.009G169300 Gorai.009G179900 Gorai.009G180200 Gorai.009G180900 Gorai.009G182800 Gorai.009G186900 Gorai.009G190200 Gorai.009G191900 Gorai.009G192400 Gorai.009G196000 Gorai.009G196100 Gorai.009G204900 Gorai.009G207400 Gorai.009G208900 Gorai.009G210300 Gorai.009G219100 Gorai.009G219300 Gorai.009G223500 Gorai.009G227800
Gorai.009G237000 Gorai.009G251000 Gorai.009G258800 Gorai.009G261700 Gorai.009G264400 Gorai.009G265200 Gorai.009G266700 Gorai.009G273400 Gorai.009G276300 Gorai.009G276500 Gorai.009G276700 Gorai.009G280100 Gorai.009G282700 Gorai.009G282800 Gorai.009G289000 Gorai.009G290300 Gorai.009G291400 Gorai.009G292500 Gorai.009G294400 Gorai.009G295800 Gorai.009G297600 Gorai.009G298800 Gorai.009G300600 Gorai.009G302000 Gorai.009G306300
Gorai.009G307000 Gorai.009G313300 Gorai.009G314200 Gorai.009G316600 Gorai.009G317000 Gorai.009G319800 Gorai.009G321200 Gorai.009G335200 Gorai.009G338800 Gorai.009G358500 Gorai.009G368900 Gorai.009G376500 Gorai.009G379700 Gorai.009G385500 Gorai.009G387900 Gorai.009G393300 Gorai.009G395100 Gorai.009G396300 Gorai.009G397000 Gorai.009G401900 Gorai.009G404700 Gorai.009G405100 Gorai.009G407400 Gorai.009G407500 Gorai.009G416300
Gorai.009G420600 Gorai.009G421100 Gorai.009G421400 Gorai.009G422000 Gorai.009G426100 Gorai.009G431300 Gorai.009G431900 Gorai.009G442400 Gorai.009G446100 Gorai.009G452300 Gorai.009G453900 Gorai.010G003100 Gorai.010G004500 Gorai.010G011800 Gorai.010G020500 Gorai.010G022100 Gorai.010G024200 Gorai.010G024400 Gorai.010G026300 Gorai.010G026700 Gorai.010G029100 Gorai.010G035600 Gorai.010G037400 Gorai.010G039200 Gorai.010G040000
Gorai.010G047300 Gorai.010G053100 Gorai.010G055300 Gorai.010G056200 Gorai.010G057500 Gorai.010G062800 Gorai.010G065100 Gorai.010G065400 Gorai.010G071300 Gorai.010G072500 Gorai.010G074400 Gorai.010G078800 Gorai.010G079400 Gorai.010G083400 Gorai.010G086400 Gorai.010G090200 Gorai.010G093400 Gorai.010G093700 Gorai.010G094200 Gorai.010G096400 Gorai.010G098100 Gorai.010G100500 Gorai.010G101000 Gorai.010G105800 Gorai.010G108400
Gorai.010G110400 Gorai.010G111200 Gorai.010G112800 Gorai.010G113500 Gorai.010G115400 Gorai.010G118700 Gorai.010G121000 Gorai.010G121300 Gorai.010G121600 Gorai.010G122800 Gorai.010G124100 Gorai.010G124700 Gorai.010G125800 Gorai.010G127200 Gorai.010G133800 Gorai.010G138100 Gorai.010G143800 Gorai.010G144000 Gorai.010G144500 Gorai.010G145400 Gorai.010G149700 Gorai.010G151400 Gorai.010G155300 Gorai.010G159200 Gorai.010G159300
Gorai.010G163400 Gorai.010G163600 Gorai.010G169700 Gorai.010G172100 Gorai.010G180400 Gorai.010G181500 Gorai.010G182400 Gorai.010G185700 Gorai.010G192800 Gorai.010G194000 Gorai.010G196000 Gorai.010G207700 Gorai.010G213200 Gorai.010G213400 Gorai.010G213500 Gorai.010G213600 Gorai.010G216600 Gorai.010G226600 Gorai.010G227500 Gorai.010G231800 Gorai.010G232000 Gorai.010G234300 Gorai.010G235800 Gorai.010G245000 Gorai.010G247500
Gorai.010G252700 Gorai.011G003300 Gorai.011G009800 Gorai.011G011600 Gorai.011G014900 Gorai.011G022800 Gorai.011G023500 Gorai.011G027600 Gorai.011G030900 Gorai.011G037300 Gorai.011G038500 Gorai.011G040200 Gorai.011G040600 Gorai.011G042800 Gorai.011G045900 Gorai.011G046200 Gorai.011G053700 Gorai.011G056900 Gorai.011G057900 Gorai.011G059800 Gorai.011G062900 Gorai.011G067700 Gorai.011G080300 Gorai.011G086100 Gorai.011G088000
Gorai.011G089300 Gorai.011G106100 Gorai.011G107900 Gorai.011G109300 Gorai.011G111200 Gorai.011G111300 Gorai.011G112600 Gorai.011G117800 Gorai.011G123100 Gorai.011G124500 Gorai.011G127600 Gorai.011G135300 Gorai.011G140500 Gorai.011G140600 Gorai.011G142300 Gorai.011G144600 Gorai.011G148400 Gorai.011G148600 Gorai.011G149100 Gorai.011G150400 Gorai.011G152200 Gorai.011G152300 Gorai.011G153400 Gorai.011G154000 Gorai.011G160700
Gorai.011G162400 Gorai.011G166100 Gorai.011G167100 Gorai.011G180000 Gorai.011G184900 Gorai.011G187900 Gorai.011G189900 Gorai.011G196400 Gorai.011G197900 Gorai.011G199500 Gorai.011G200700 Gorai.011G203600 Gorai.011G207000 Gorai.011G209700 Gorai.011G210500 Gorai.011G211500 Gorai.011G225300 Gorai.011G225700 Gorai.011G228900 Gorai.011G230700 Gorai.011G236200 Gorai.011G238400 Gorai.011G240200 Gorai.011G242100 Gorai.011G249600
Gorai.011G252700 Gorai.011G252800 Gorai.011G256200 Gorai.011G257400 Gorai.011G260100 Gorai.011G261400 Gorai.011G262600 Gorai.011G273000 Gorai.011G282800 Gorai.011G284800 Gorai.011G293100 Gorai.012G001500 Gorai.012G002100 Gorai.012G014600 Gorai.012G024400 Gorai.012G033200 Gorai.012G041400 Gorai.012G041700 Gorai.012G042300 Gorai.012G046100 Gorai.012G052300 Gorai.012G067900 Gorai.012G071300 Gorai.012G077200 Gorai.012G077800
Gorai.012G079500 Gorai.012G080600 Gorai.012G083500 Gorai.012G088300 Gorai.012G103400 Gorai.012G104000 Gorai.012G106000 Gorai.012G108700 Gorai.012G111700 Gorai.012G115500 Gorai.012G115600 Gorai.012G116300 Gorai.012G125900 Gorai.012G135900 Gorai.012G143400 Gorai.012G143500 Gorai.012G146600 Gorai.012G148600 Gorai.012G149800 Gorai.012G172900 Gorai.012G175100 Gorai.012G179900 Gorai.012G182400 Gorai.012G184100 Gorai.012G186100
Gorai.013G000900 Gorai.013G005200 Gorai.013G006500 Gorai.013G008100 Gorai.013G010900 Gorai.013G012400 Gorai.013G023200 Gorai.013G023400 Gorai.013G026300 Gorai.013G033000 Gorai.013G033800 Gorai.013G037200 Gorai.013G045300 Gorai.013G046300 Gorai.013G046900 Gorai.013G049300 Gorai.013G059900 Gorai.013G075100 Gorai.013G077100 Gorai.013G081800 Gorai.013G088500 Gorai.013G090000 Gorai.013G091100 Gorai.013G094700 Gorai.013G095500
Gorai.013G096200 Gorai.013G097600 Gorai.013G103100 Gorai.013G104500 Gorai.013G109700 Gorai.013G110500 Gorai.013G118200 Gorai.013G120500 Gorai.013G145700 Gorai.013G146300 Gorai.013G149800 Gorai.013G153300 Gorai.013G157500 Gorai.013G157800 Gorai.013G163400 Gorai.013G168900 Gorai.013G171700 Gorai.013G174000 Gorai.013G177800 Gorai.013G181100 Gorai.013G181200 Gorai.013G181300 Gorai.013G186800 Gorai.013G189900 Gorai.013G192600
Gorai.013G196100 Gorai.013G197100 Gorai.013G202100 Gorai.013G208000 Gorai.013G210400 Gorai.013G212300 Gorai.013G214900 Gorai.013G215300 Gorai.013G219200 Gorai.013G219900 Gorai.013G222400 Gorai.013G223400 Gorai.013G224100 Gorai.013G240700 Gorai.013G241300 Gorai.013G245300 Gorai.013G247400 Gorai.013G262900 Gorai.013G265400 Gorai.013G268700 Gorai.013G271700 Gorai.N000700 Gorai.N007100 Gorai.N007600 Gorai.N011100
Gorai.N015700 Gorai.N019100 Gorai.N025000
